# Arginine and proline metabolism - Parachlamydia acanthamoebae
KEGG pathway puv00330
Organism: Parachlamydia acanthamoebae (Prokaryotes > Bacteria > Chlamydiota > Parachlamydia)
Projected from a reference pathway through KEGG orthologs, so not all of it need apply to this organism.
Class: Metabolism > Amino acid metabolism

[Proline biosynthesis, glutamate => proline (module M00015, complete in this genome)]
Step 1: L-Glutamate => L-Glutamyl 5-phosphate. ATP + L-Glutamate <=> ADP + L-Glutamyl 5-phosphate (R00239, EC 2.7.2.11). Catalysed by glutamate 5-kinase: proB (PUV_05920).
Step 2: L-Glutamyl 5-phosphate => L-Glutamate 5-semialdehyde. L-Glutamate 5-semialdehyde + Orthophosphate + NADP+ <=> L-Glutamyl 5-phosphate + NADPH + H+ (R03313, EC 1.2.1.41). Catalysed by glutamate-5-semialdehyde dehydrogenase: proA (PUV_05910).
Step 3: L-Glutamate 5-semialdehyde <=> (S)-1-Pyrroline-5-carboxylate. L-Glutamate 5-semialdehyde <=> (S)-1-Pyrroline-5-carboxylate + H2O (R03314). Non-enzymatic.
Step 4: (S)-1-Pyrroline-5-carboxylate <=> L-Proline. L-Proline + NADP+ <=> (S)-1-Pyrroline-5-carboxylate + NADPH + H+ (R01251, EC 1.5.1.2). Catalysed by pyrroline-5-carboxylate reductase: proC (PUV_05900).

[Proline degradation, proline => glutamate (module M00970, complete in this genome)]
Step 1: L-Proline => (S)-1-Pyrroline-5-carboxylate. L-Proline + Quinone <=> (S)-1-Pyrroline-5-carboxylate + Hydroquinone (R01253, EC 1.5.5.2). Catalysed by RHH-type transcriptional regulator, proline utilization regulon repressor / proline dehydrogenase / delta 1-pyrroline-5-carboxylate dehydrogenase: PUV_26790.
Step 2: (S)-1-Pyrroline-5-carboxylate <=> L-Glutamate 5-semialdehyde. L-Glutamate 5-semialdehyde <=> (S)-1-Pyrroline-5-carboxylate + H2O (R03314). Non-enzymatic.
Step 3: L-Glutamate 5-semialdehyde => L-Glutamate. L-Glutamate 5-semialdehyde + NADP+ + H2O <=> L-Glutamate + NADPH + H+ (R13148, EC 1.2.1.88). Catalysed by RHH-type transcriptional regulator, proline utilization regulon repressor / proline dehydrogenase / delta 1-pyrroline-5-carboxylate dehydrogenase: PUV_26790.

[Arginine succinyltransferase pathway, arginine => glutamate (module M00879, partly present)]
Step 1: L-Arginine => N2-Succinyl-L-arginine. Succinyl-CoA + L-Arginine <=> CoA + N2-Succinyl-L-arginine (R00832, EC 2.3.1.109). Catalysed by arginine N-succinyltransferase: astA (PUV_12090).
Step 2: N2-Succinyl-L-arginine => N2-Succinyl-L-ornithine. N2-Succinyl-L-arginine + 2 H2O <=> N2-Succinyl-L-ornithine + CO2 + 2 Ammonia (R04189, EC 3.5.3.23). Catalysed by succinylarginine dihydrolase: astB (PUV_12070).
Step 3: N2-Succinyl-L-ornithine => N-Succinyl-L-glutamate 5-semialdehyde. Reaction R04217. No gene is listed for this step.
Step 4: N-Succinyl-L-glutamate 5-semialdehyde => N-Succinyl-L-glutamate. N-Succinyl-L-glutamate 5-semialdehyde + NAD+ + H2O <=> N-Succinyl-L-glutamate + NADH + H+ (R05049, EC 1.2.1.71). Catalysed by succinylglutamic semialdehyde dehydrogenase: astD (PUV_12080).
Step 5: N-Succinyl-L-glutamate => L-Glutamate. Reaction R00411. No gene is listed for this step.

[Further reactions]
  L-Arginine => Agmatine. L-Arginine <=> Agmatine + CO2 (R00566, EC 4.1.1.19). Catalysed by arginine decarboxylase: speA (PUV_04460).
  N-Acetylputrescine => N4-Acetylaminobutanal. N-Acetylputrescine + H2O + Oxygen <=> N4-Acetylaminobutanal + Ammonia + Hydrogen peroxide (R04025, EC 1.4.3.4). Catalysed by monoamine oxidase: PUV_02260, PUV_17710, maoA (PUV_21080).
  (S)-1-Pyrroline-5-carboxylate <=> L-Proline. L-Proline + NAD+ <=> (S)-1-Pyrroline-5-carboxylate + NADH + H+ (R01248, EC 1.5.1.2). Catalysed by pyrroline-5-carboxylate reductase: proC.
  L-Glutamate 5-semialdehyde => L-Glutamate. L-Glutamate 5-semialdehyde + NAD+ + H2O <=> L-Glutamate + NADH + H+ (R00245, EC 1.2.1.88). Catalysed by RHH-type transcriptional regulator, proline utilization regulon repressor / proline dehydrogenase / delta 1-pyrroline-5-carboxylate dehydrogenase: PUV_26790.
  (S)-1-Pyrroline-5-carboxylate => L-Glutamate. (S)-1-Pyrroline-5-carboxylate + NAD+ + 2 H2O <=> L-Glutamate + NADH + H+ (R00707, EC 1.2.1.88). Catalysed by RHH-type transcriptional regulator, proline utilization regulon repressor / proline dehydrogenase / delta 1-pyrroline-5-carboxylate dehydrogenase: PUV_26790.
  L-1-Pyrroline-3-hydroxy-5-carboxylate => Hydroxyproline. Hydroxyproline + NAD+ <=> L-1-Pyrroline-3-hydroxy-5-carboxylate + NADH + H+ (R03291, EC 1.5.1.2). Catalysed by pyrroline-5-carboxylate reductase: proC.
  L-1-Pyrroline-3-hydroxy-5-carboxylate => Hydroxyproline. Hydroxyproline + NADP+ <=> L-1-Pyrroline-3-hydroxy-5-carboxylate + NADPH + H+ (R03293, EC 1.5.1.2). Catalysed by pyrroline-5-carboxylate reductase: proC.
  L-4-Hydroxyglutamate semialdehyde => L-erythro-4-Hydroxyglutamate. L-erythro-4-Hydroxyglutamate + NADH + H+ <=> L-4-Hydroxyglutamate semialdehyde + NAD+ + H2O (R05051, EC 1.2.1.88). Catalysed by RHH-type transcriptional regulator, proline utilization regulon repressor / proline dehydrogenase / delta 1-pyrroline-5-carboxylate dehydrogenase: PUV_26790.
  L-erythro-4-Hydroxyglutamate => (4R)-4-Hydroxy-2-oxoglutarate. L-erythro-4-Hydroxyglutamate + 2-Oxoglutarate <=> (4R)-4-Hydroxy-2-oxoglutarate + L-Glutamate (R05052, EC 2.6.1.1). Catalysed by aspartate aminotransferase: aspC (PUV_01180).
  L-1-Pyrroline-3-hydroxy-5-carboxylate => L-erythro-4-Hydroxyglutamate. L-1-Pyrroline-3-hydroxy-5-carboxylate + NAD+ + 2 H2O <=> L-erythro-4-Hydroxyglutamate + NADH + H+ (R04444, EC 1.2.1.88). Catalysed by RHH-type transcriptional regulator, proline utilization regulon repressor / proline dehydrogenase / delta 1-pyrroline-5-carboxylate dehydrogenase: PUV_26790.
  L-1-Pyrroline-3-hydroxy-5-carboxylate => L-erythro-4-Hydroxyglutamate. L-1-Pyrroline-3-hydroxy-5-carboxylate + NADP+ + 2 H2O <=> L-erythro-4-Hydroxyglutamate + NADPH + H+ (R04445, EC 1.2.1.88). Catalysed by RHH-type transcriptional regulator, proline utilization regulon repressor / proline dehydrogenase / delta 1-pyrroline-5-carboxylate dehydrogenase: PUV_26790.
  Peptide => L-Proline. Peptide + H2O <=> L-Proline + Peptide (R00135, EC 3.4.11.5). Catalysed by proline iminopeptidase: pip (PUV_18420).

[Modules complete in this genome]
  Proline biosynthesis, glutamate => proline (M00015)
  Proline degradation, proline => glutamate (M00970)
